EMBL GEMs Corynebacterium simulans PES1: Amino Acid Metabolism
Organism: Corynebacterium simulans PES1
4 reactions and 6 genes.
The model file names no subsystems; reactions are grouped by the subsystem or pathway that their identifiers have in BiGG, VMH, KEGG or MetaCyc, so a group may be only a fragment of its pathway.

1. L-alanine dehydrogenase (ALAD_L), EC 1.4.1.1
   L-Alanine + H2O + Nicotinamide adenine dinucleotide => H+ + Nicotinamide adenine dinucleotide - reduced + Ammonium + Pyruvate  (cytosol)
   Genes: ald

2. Pyridoxal-5-phosphate synthase (PLPS)
   Glyceraldehyde 3-phosphate + L-Glutamine + Alpha-D-Ribose 5-phosphate => L-Glutamate + H+ + 3 H2O + Phosphate + Pyridoxal 5'-phosphate  (cytosol)
   Genes: WP_062039138.1 and WP_062039143.1

3. Ornithine transacetylase (ORNTAC), EC 2.3.1.35
   N2-Acetyl-L-ornithine + L-Glutamate <=> N-Acetyl-L-glutamate + Ornithine  (cytosol)
   Genes: WP_062035771.1 or WP_062038960.1

4. PUTA3, EC 1.2.1.88
   L-Glutamate 5-semialdehyde + H2O + Nicotinamide adenine dinucleotide => L-Glutamate + 2 H+ + Nicotinamide adenine dinucleotide - reduced  (cytosol)
   Genes: WP_062036957.1